Heparin biosynthesis in Erpetoichthys calabaricus

Class: Glycan metabolism. Proteins placed by automatic annotation (unreviewed entries).

Member: heparosan-N-sulfate-glucuronate 5-epimerase (EC 5.1.3.17). Genes: GLCE (A0A8C4XHZ5)
  [heparosan-N-sulfate](n) = [heparan-N-sulfate](n) [RHEA:20197]
Member: [heparan sulfate]-glucosamine N-sulfotransferase (EC 2.8.2.8). Genes: NDST1 (A0A8C4SU38)
  alpha-D-glucosaminyl-[heparan sulfate](n) + 3'-phosphoadenylyl sulfate = N-sulfo-alpha-D-glucosaminyl-[heparan sulfate](n) + adenosine 3',5'-bisphosphate + 2 H(+) [RHEA:21980]
Other members. Genes: NDST4 (A0A8C4S1X3), NDST2 (A0A8C4SB09)
